# Protein modification > phosphorylation > protein serine/threonine phosphatase superfamily > PPM/PP2C Mn/Mg-dependent phosphatase families > clade F phosphatase

Organism: Trifolium pratense
Source: MapMan bin assignment (PLAZA 5.0)

Genes assigned to this bin (10):
TPR.G14019, TPR.G40551, TPR.G25228, TPR.G1861, TPR.G17283, TPR.G30367, TPR.G7950, TPR.G38880, TPR.G22531, TPR.G10442

Identifier: 18.4.25.2.6
Parent bin: Protein modification > phosphorylation > protein serine/threonine phosphatase superfamily > PPM/PP2C Mn/Mg-dependent phosphatase families
